# beta-Lactam resistance - Streptococcus chenjunshii
KEGG pathway schj01501
Organism: Streptococcus chenjunshii (Prokaryotes > Bacteria > Bacilli > Streptococcus)
Projected from a reference pathway through KEGG orthologs, so not all of it need apply to this organism.
Only part of this genome's gene assignments is listed here.
Class: Human Diseases > Drug resistance: antimicrobial

## Interactions and regulation (reference wiring, genes placed by orthology)
Key: -> activation, -| inhibition, => induced expression, =| repressed expression, --- binding, -+- dissociation, ..> indirect effect, -/- lost interaction, ... state change.
DDV21_000075 [ampC] -| beta-Lactam antibiotics
beta-Lactam antibiotics -| DDV21_000730 [pbp1b]; DDV21_003735 [pbp2B]; DDV21_002295 [abcA]
beta-Lactam antibiotics -> DDV21_009840 [oppA] group (DDV21_009840 [oppA], DDV21_009835 [oppB], DDV21_009830 [oppC], DDV21_009825 [oppD], DDV21_009820 [oppF]) (indirect effect)
DDV21_009840 [oppA] group -> DDV21_001535 [nagZ] (indirect effect)
DDV21_003845 [penP] -| beta-Lactam antibiotics

## Genes
DDV21_003735: penicillin-binding protein 2 [K00687]
DDV21_001535: beta-hexosaminidase [K01207; EC 3.2.1.52]
DDV21_000075: serine hydrolase [K01467; EC 3.5.2.6]
DDV21_000730: penicillin-binding protein [K03693]
DDV21_009820: ATP-binding cassette domain-containing protein [K10823]
DDV21_009840: peptide ABC transporter substrate-binding protein [K15580]
DDV21_009835: ABC transporter permease [K15581]
DDV21_009830: ABC transporter permease [K15582]
DDV21_009825: ABC transporter ATP-binding protein [K15583]
DDV21_003845: D-alanyl-D-alanine carboxypeptidase [K17836; EC 3.5.2.6]
DDV21_002295: ABC transporter ATP-binding protein [K18104; EC 7.6.2.2]
